Terpenoid backbone biosynthesis in Klebsiella oxytoca MGH88
Subsystem of AGORA2 Klebsiella oxytoca MGH88, a genome-scale metabolic model of Klebsiella oxytoca MGH88, version 2.01. It holds 15 reactions and 9 genes.
Reactions are grouped by the subsystem they have in other AGORA2 strains.

reaction | equation | compartment | EC | gene rule | PMID
DXPS: 1-deoxy-D-xylulose 5-phosphate synthase | Glyceraldehyde 3-phosphate + H+ + Pyruvate -> CO2 + 1-deoxy-D-xylulose 5-phosphate | cytoplasm | 4.1.3.37 | Klebsiella_oxytoca_MGH88__.RAST.CDS.2981 | -
DXPRIr: 1-deoxy-D-xylulose reductoisomerase, reversible | 1-deoxy-D-xylulose 5-phosphate + H+ + NADPH <-> 2-C-methyl-D-erythritol 4-phosphate + NADP+ | cytoplasm | 1.1.1.267 | Klebsiella_oxytoca_MGH88__.RAST.CDS.2744 | -
MEPCT: 2-C-methyl-D-erythritol 4-phosphate cytidylyltransferase | 2-C-methyl-D-erythritol 4-phosphate + CTP + H+ -> 4-(cytidine 5-diphospho)-2-C-methyl-D-erythritol + Diphosphate | cytoplasm | 2.7.7.60 | Klebsiella_oxytoca_MGH88__.RAST.CDS.582 | -
CDPMEK: 4-(cytidine 5-diphospho)-2-C-methyl-D-erythritol kinase | 4-(cytidine 5-diphospho)-2-C-methyl-D-erythritol + ATP -> 2-phospho-4-(cytidine 5-diphospho)-2-C-methyl-D-erythritol + ADP + H+ | cytoplasm | 2.7.1.148 | Klebsiella_oxytoca_MGH88__.RAST.CDS.5111 | -
MECDPS: 2-C-methyl-D-erythritol 2,4-cyclodiphosphate synthase | 2-phospho-4-(cytidine 5-diphospho)-2-C-methyl-D-erythritol -> 2-C-methyl-D-erythritol 2,4-cyclodiphosphate + CMP | cytoplasm | 4.6.1.12 | Klebsiella_oxytoca_MGH88__.RAST.CDS.581 | -
MECDPDH2: 2C-methyl-D-erythritol 2,4 cyclodiphosphate dehydratase | 2-C-methyl-D-erythritol 2,4-cyclodiphosphate + NADH -> 1-hydroxy-2-methyl-2-(E)-butenyl 4-diphosphate + H2O + NAD+ | cytoplasm | 1.17.7.1 | Klebsiella_oxytoca_MGH88__.RAST.CDS.314 | -
DMPPS: 1-hydroxy-2-methyl-2-(E)-butenyl 4-diphosphate reductase (dmpp) | 1-hydroxy-2-methyl-2-(E)-butenyl 4-diphosphate + H+ + NADH -> Dimethylallyl diphosphate + H2O + NAD+ | cytoplasm | 1.17.1.2 | Klebsiella_oxytoca_MGH88__.RAST.CDS.2557 | -
DMPPS2r: 4-hydroxy-3-methylbut-2-enyl diphosphate reductase (NADP), reversible | 1-hydroxy-2-methyl-2-(E)-butenyl 4-diphosphate + H+ + NADPH <-> Dimethylallyl diphosphate + H2O + NADP+ | cytoplasm | 1.17.1.2 | Klebsiella_oxytoca_MGH88__.RAST.CDS.2557 | -
IPDPS: 1-hydroxy-2-methyl-2-(E)-butenyl 4-diphosphate reductase (ipdp) | 1-hydroxy-2-methyl-2-(E)-butenyl 4-diphosphate + H+ + NADH -> H2O + Isopentenyl diphosphate + NAD+ | cytoplasm | 1.17.1.2 | Klebsiella_oxytoca_MGH88__.RAST.CDS.2557 | -
GGTT: geranylgeranyltranstransferase | 2-trans,6-trans,10-trans-geranylgeranyl diphosphate(3-) + Isopentenyl diphosphate -> all-trans-Pentaprenyl diphosphate + Diphosphate | cytoplasm | 2.5.1.81 | Klebsiella_oxytoca_MGH88__.RAST.CDS.1176 | -
PPTT: trans-pentaprenyltranstransferase | Isopentenyl diphosphate + all-trans-Pentaprenyl diphosphate -> all-trans-Hexaprenyl diphosphate + Diphosphate | cytoplasm | 2.5.1.90 | Klebsiella_oxytoca_MGH88__.RAST.CDS.1176 | -
HEXTT: trans-hexaprenyltranstransferase | all-trans-Hexaprenyl diphosphate + Isopentenyl diphosphate -> all-trans-Heptaprenyl diphosphate + Diphosphate | cytoplasm | 2.5.1.30 | Klebsiella_oxytoca_MGH88__.RAST.CDS.1176 | -
HETT: all-trans-Heptaprenyltransferase | all-trans-Heptaprenyl diphosphate + Isopentenyl diphosphate -> all-trans-Octaprenyl diphosphate + Diphosphate | cytoplasm | 2.5.1.90 | Klebsiella_oxytoca_MGH88__.RAST.CDS.1176 | -
IPDPS2: isopentenyl-diphosphateNAD(P)+ oxidoreductase | 1-hydroxy-2-methyl-2-(E)-butenyl 4-diphosphate + H+ + NADPH -> H2O + Isopentenyl diphosphate + NADP+ | cytoplasm | 1.17.1.2 | Klebsiella_oxytoca_MGH88__.RAST.CDS.2557 | -
SDPNPT: solanesyl-diphosphate:4-hydroxybenzoate nonaprenyltransferase | 4-hydroxybenzoate + all-trans-Nonaprenyl diphosphate; solanesyl diphosphate <-> Nonaprenyl-4-hydroxybenzoate + Diphosphate | cytoplasm | - | Klebsiella_oxytoca_MGH88__.RAST.CDS.2058 | -

Genes: Klebsiella_oxytoca_MGH88__.RAST.CDS.5111, Klebsiella_oxytoca_MGH88__.RAST.CDS.2557, Klebsiella_oxytoca_MGH88__.RAST.CDS.2744, Klebsiella_oxytoca_MGH88__.RAST.CDS.2981, Klebsiella_oxytoca_MGH88__.RAST.CDS.1176, Klebsiella_oxytoca_MGH88__.RAST.CDS.314, Klebsiella_oxytoca_MGH88__.RAST.CDS.581, Klebsiella_oxytoca_MGH88__.RAST.CDS.582, Klebsiella_oxytoca_MGH88__.RAST.CDS.2058